Peroxisomal fatty acid beta-oxidation in Aspergillus novoparasiticus

Class: Lipid metabolism. Proteins placed by automatic annotation (unreviewed entries).

Member: acyl-CoA oxidase (EC 1.3.3.6). Genes: BDV33DRAFT_84941 (A0A5N6EUC2), BDV33DRAFT_229409 (A0A5N6F1A0)
  a 2,3-saturated acyl-CoA + O2 = a (2E)-enoyl-CoA + H2O2 [RHEA:38959]
Other members. Genes: BDV33DRAFT_195926 (A0A5N6EB64)
